A KEGG organism pathway
Organism: Mucilaginibacter sabulilitoris (Prokaryotes > Bacteria > Bacteroidota > Mucilaginibacter)
Projected from a reference pathway through KEGG orthologs, so not all of it need apply to this organism.

[Reactions]
* UDP-N-acetyl-alpha-D-glucosamine => UDP-N-acetyl-3-(1-carboxyvinyl)-D-glucosamine. Phosphoenolpyruvate + UDP-N-acetyl-alpha-D-glucosamine <=> UDP-N-acetyl-3-(1-carboxyvinyl)-D-glucosamine + Orthophosphate (R00660, EC 2.5.1.7). Catalysed by UDP-N-acetylglucosamine 1-carboxyvinyltransferase: murA (SNE25_23785).
* UDP-N-acetyl-3-(1-carboxyvinyl)-D-glucosamine => UDP-N-acetylmuramate. UDP-N-acetylmuramate + NAD+ <=> UDP-N-acetyl-3-(1-carboxyvinyl)-D-glucosamine + NADH + H+ (R03191, EC 1.3.1.98). Catalysed by UDP-N-acetylmuramate dehydrogenase: murB (SNE25_06490).
* UDP-N-acetylmuramate => UDP-N-acetylmuramoyl-L-alanine. ATP + UDP-N-acetylmuramate + L-Alanine <=> ADP + Orthophosphate + UDP-N-acetylmuramoyl-L-alanine (R03193, EC 6.3.2.8). Catalysed by UDP-N-acetylmuramate--alanine ligase: murC (SNE25_07935).
* UDP-N-acetylmuramoyl-L-alanine => UDP-N-acetylmuramoyl-L-alanyl-D-glutamate. ATP + UDP-N-acetylmuramoyl-L-alanine + D-Glutamate <=> ADP + Orthophosphate + UDP-N-acetylmuramoyl-L-alanyl-D-glutamate (R02783, EC 6.3.2.9). Catalysed by UDP-N-acetylmuramoylalanine--D-glutamate ligase: murD (SNE25_07920).
* UDP-N-acetylmuramoyl-L-alanyl-gamma-D-glutamyl-L-lysine + D-Alanyl-D-alanine => UDPMurNAc(oyl-L-Ala-D-gamma-Glu-L-Lys-D-Ala-D-Ala). ATP + UDP-N-acetylmuramoyl-L-alanyl-gamma-D-glutamyl-L-lysine + D-Alanyl-D-alanine <=> ADP + Orthophosphate + UDPMurNAc(oyl-L-Ala-D-gamma-Glu-L-Lys-D-Ala-D-Ala) (R04573, EC 6.3.2.10). Catalysed by Alr-MurF fusion protein: SNE25_11595; UDP-N-acetylmuramoyl-tripeptide--D-alanyl-D-alanine ligase: murF (SNE25_02895).
* UDPMurNAc(oyl-L-Ala-D-gamma-Glu-L-Lys-D-Ala-D-Ala) + di-trans,poly-cis-Undecaprenyl phosphate => MurAc(oyl-L-Ala-D-gamma-Glu-L-Lys-D-Ala-D-Ala)-diphospho-undecaprenol. UDPMurNAc(oyl-L-Ala-D-gamma-Glu-L-Lys-D-Ala-D-Ala) + di-trans,poly-cis-Undecaprenyl phosphate <=> UMP + MurAc(oyl-L-Ala-D-gamma-Glu-L-Lys-D-Ala-D-Ala)-diphospho-undecaprenol (R05629, EC 2.7.8.13). Catalysed by phospho-N-acetylmuramoyl-pentapeptide-transferase: mraY (SNE25_07915).
* MurAc(oyl-L-Ala-D-gamma-Glu-L-Lys-D-Ala-D-Ala)-diphospho-undecaprenol => Undecaprenyl-diphospho-N-acetylmuramoyl-(N-acetylglucosamine)-L-alanyl-gamma-D-glutamyl-L-lysyl-D-alanyl-D-alanine. MurAc(oyl-L-Ala-D-gamma-Glu-L-Lys-D-Ala-D-Ala)-diphospho-undecaprenol + UDP-N-acetyl-alpha-D-glucosamine <=> Undecaprenyl-diphospho-N-acetylmuramoyl-(N-acetylglucosamine)-L-alanyl-gamma-D-glutamyl-L-lysyl-D-alanyl-D-alanine + UDP (R05662, EC 2.4.1.227). Catalysed by UDP-N-acetylglucosamine--N-acetylmuramyl-(pentapeptide) pyrophosphoryl-undecaprenol N-acetylglucosamine transferase: murG (SNE25_07930).
* UDP-N-acetylmuramoyl-L-alanyl-D-glutamate => UDP-N-acetylmuramoyl-L-alanyl-gamma-D-glutamyl-meso-2,6-diaminopimelate. ATP + UDP-N-acetylmuramoyl-L-alanyl-D-glutamate + meso-2,6-Diaminoheptanedioate <=> ADP + Orthophosphate + UDP-N-acetylmuramoyl-L-alanyl-gamma-D-glutamyl-meso-2,6-diaminopimelate (R02788, EC 6.3.2.13). Catalysed by UDP-N-acetylmuramoyl-L-alanyl-D-glutamate--2,6-diaminopimelate ligase: SNE25_07910.
* UDP-N-acetylmuramoyl-L-alanyl-gamma-D-glutamyl-meso-2,6-diaminopimelate + D-Alanyl-D-alanine => UDP-N-acetylmuramoyl-L-alanyl-D-glutamyl-6-carboxy-L-lysyl-D-alanyl-D-alanine. ATP + UDP-N-acetylmuramoyl-L-alanyl-gamma-D-glutamyl-meso-2,6-diaminopimelate + D-Alanyl-D-alanine <=> ADP + Orthophosphate + UDP-N-acetylmuramoyl-L-alanyl-D-glutamyl-6-carboxy-L-lysyl-D-alanyl-D-alanine (R04617, EC 6.3.2.10). Catalysed by Alr-MurF fusion protein: SNE25_11595; UDP-N-acetylmuramoyl-tripeptide--D-alanyl-D-alanine ligase: murF.
* UDP-N-acetylmuramoyl-L-alanyl-D-glutamyl-6-carboxy-L-lysyl-D-alanyl-D-alanine + di-trans,poly-cis-Undecaprenyl phosphate => Undecaprenyl-diphospho-N-acetylmuramoyl-L-alanyl-D-glutamyl-meso-2,6-diaminopimeloyl-D-alanyl-D-alanine. UDP-N-acetylmuramoyl-L-alanyl-D-glutamyl-6-carboxy-L-lysyl-D-alanyl-D-alanine + di-trans,poly-cis-Undecaprenyl phosphate <=> UMP + Undecaprenyl-diphospho-N-acetylmuramoyl-L-alanyl-D-glutamyl-meso-2,6-diaminopimeloyl-D-alanyl-D-alanine (R05630, EC 2.7.8.13). Catalysed by phospho-N-acetylmuramoyl-pentapeptide-transferase: mraY.
* Undecaprenyl-diphospho-N-acetylmuramoyl-L-alanyl-D-glutamyl-meso-2,6-diaminopimeloyl-D-alanyl-D-alanine => Undecaprenyl-diphospho-N-acetylmuramoyl-(N-acetylglucosamine)-L-alanyl-D-glutamyl-meso-2,6-diaminopimeloyl-D-alanyl-D-alanine. Undecaprenyl-diphospho-N-acetylmuramoyl-L-alanyl-D-glutamyl-meso-2,6-diaminopimeloyl-D-alanyl-D-alanine + UDP-N-acetyl-alpha-D-glucosamine <=> Undecaprenyl-diphospho-N-acetylmuramoyl-(N-acetylglucosamine)-L-alanyl-D-glutamyl-meso-2,6-diaminopimeloyl-D-alanyl-D-alanine + UDP (R05032, EC 2.4.1.227). Catalysed by UDP-N-acetylglucosamine--N-acetylmuramyl-(pentapeptide) pyrophosphoryl-undecaprenol N-acetylglucosamine transferase: murG.
* UDP-N-acetyl-3-(1-carboxyvinyl)-D-glucosamine => UDP-N-acetylmuramate. UDP-N-acetylmuramate + NADP+ <=> UDP-N-acetyl-3-(1-carboxyvinyl)-D-glucosamine + NADPH + H+ (R03192, EC 1.3.1.98). Catalysed by UDP-N-acetylmuramate dehydrogenase: murB.
* D-Alanine <=> D-Alanyl-D-alanine. ATP + 2 D-Alanine <=> ADP + Orthophosphate + D-Alanyl-D-alanine (R01150, EC 6.3.2.4). Catalysed by D-alanine-D-alanine ligase: SNE25_16630.
* di-trans,poly-cis-Undecaprenol => di-trans,poly-cis-Undecaprenyl phosphate. ATP + di-trans,poly-cis-Undecaprenol <=> ADP + di-trans,poly-cis-Undecaprenyl phosphate (R05626, EC 2.7.1.66). Catalysed by undecaprenol kinase: SNE25_00460.
* trans,trans-Farnesyl diphosphate => di-trans,poly-cis-Undecaprenyl diphosphate. trans,trans-Farnesyl diphosphate + 8 Isopentenyl diphosphate <=> di-trans,poly-cis-Undecaprenyl diphosphate + 8 Diphosphate (R06447, EC 2.5.1.31). Catalysed by undecaprenyl diphosphate synthase: SNE25_10335.
* di-trans,poly-cis-Undecaprenyl diphosphate => di-trans,poly-cis-Undecaprenyl phosphate. di-trans,poly-cis-Undecaprenyl diphosphate + H2O <=> di-trans,poly-cis-Undecaprenyl phosphate + Orthophosphate (R05627, EC 3.6.1.27). Catalysed by undecaprenyl-diphosphatase: SNE25_31050.

[Other genes on the map]
* mtgA (SNE25_27765): monofunctional biosynthetic peptidoglycan transglycosylase [K03814; EC 2.4.99.28]
* SNE25_06380: transglycosylase domain-containing protein [K05366; EC 2.4.99.28, 3.4.16.4]
* SNE25_15230: transglycosylase domain-containing protein [K05366; EC 2.4.99.28, 3.4.16.4]
* pbpC (SNE25_16925): penicillin-binding protein 1C [K05367; EC 2.4.99.28]
* SNE25_07925: putative peptidoglycan glycosyltransferase FtsW [K03588; EC 2.4.99.28]
* rodA (SNE25_28460): rod shape-determining protein RodA [K05837; EC 2.4.99.28]
* mrdA (SNE25_28465): penicillin-binding protein 2 [K05515; EC 3.4.16.4]
* SNE25_07905: penicillin-binding protein [K03587; EC 3.4.16.4]
* SNE25_01840: D-alanyl-D-alanine carboxypeptidase [K07259; EC 3.4.16.4, 3.4.21.-]
* dacB (SNE25_10600): D-alanyl-D-alanine carboxypeptidase/D-alanyl-D-alanine-endopeptidase [K07259; EC 3.4.16.4, 3.4.21.-]

The pathway described above: Peptidoglycan biosynthesis - Mucilaginibacter sabulilitoris
KEGG pathway msab00550
Class: Metabolism > Glycan biosynthesis and metabolism
